Organism: Centipeda periodontii DSM 2778. Proteins placed by automatic annotation (unreviewed entries).

Member: molybdopterin molybdotransferase (EC 2.10.1.1). Genes: moeA (HMPREF9081_2532, F5RQJ6), HMPREF9081_2533 (F5RQJ7)
  adenylyl-molybdopterin + molybdate = Mo-molybdopterin + AMP + H(+) [RHEA:35047]
Member: GTP 3',8-cyclase (EC 4.1.99.22). Genes: moaA (HMPREF9081_2531, F5RQJ5)
  GTP + AH2 + S-adenosyl-L-methionine = (8S)-3',8-cyclo-7,8-dihydroguanosine 5'-triphosphate + 5'-deoxyadenosine + L-methionine + A + H(+) [RHEA:49576]
Member: cyclic pyranopterin monophosphate synthase (EC 4.6.1.17). Genes: moaC (HMPREF9081_2534, F5RQJ8)
  (8S)-3',8-cyclo-7,8-dihydroguanosine 5'-triphosphate = cyclic pyranopterin phosphate + diphosphate [RHEA:49580]
Other members. Genes: moaB (HMPREF9081_2530, F5RQJ4)

Pathway: molybdopterin biosynthesis (cofactor biosynthesis) in Centipeda periodontii DSM 2778.
